One subsystem of EMBL GEMs Amphibacillus marinus CGMCC 1 10434, a genome-scale metabolic model of Amphibacillus marinus CGMCC 1 10434: 85 reactions and 46 genes.
The model file names no subsystems; reactions are grouped by the subsystem or pathway that their identifiers have in BiGG, VMH, KEGG or MetaCyc, so a group may be only a fragment of its pathway.

reaction | equation | compartment | EC | gene rule | PMID
1,2 diacylglycerol transport via flipping (periplasm to cytoplasm, n-C12:0) | 1,2-Diacyl-sn-glycerol (didodecanoyl, n-C12:0) [periplasm] → 1,2-Diacyl-sn-glycerol (didodecanoyl, n-C12:0) [cytosol] | several | - | - | -
1,2 diacylglycerol transport via flipping (periplasm to cytoplasm, n-C14:0) | 1,2-Diacyl-sn-glycerol (ditetradecanoyl, n-C14:0) [periplasm] → 1,2-Diacyl-sn-glycerol (ditetradecanoyl, n-C14:0) [cytosol] | several | - | - | -
1,2 diacylglycerol transport via flipping (periplasm to cytoplasm, n-C14:1) | 1,2-Diacyl-sn-glycerol (ditetradec-7-enoyl, n-C14:1) [periplasm] → 1,2-Diacyl-sn-glycerol (ditetradec-7-enoyl, n-C14:1) [cytosol] | several | - | - | -
1,2 diacylglycerol transport via flipping (periplasm to cytoplasm, n-C16:0) | 1,2-Diacyl-sn-glycerol (dihexadecanoyl, n-C16:0) [periplasm] → 1,2-Diacyl-sn-glycerol (dihexadecanoyl, n-C16:0) [cytosol] | several | - | - | -
1,2 diacylglycerol transport via flipping (periplasm to cytoplasm, n-C16:1) | 1,2-Diacyl-sn-glycerol (dihexadec-9-enoyl, n-C16:1) [periplasm] → 1,2-Diacyl-sn-glycerol (dihexadec-9-enoyl, n-C16:1) [cytosol] | several | - | - | -
1,2 diacylglycerol transport via flipping (periplasm to cytoplasm, n-C18:0) | 1,2-Diacyl-sn-glycerol (dioctadecanoyl, n-C18:0) [periplasm] → 1,2-Diacyl-sn-glycerol (dioctadecanoyl, n-C18:0) [cytosol] | several | - | - | -
1,2 diacylglycerol transport via flipping (periplasm to cytoplasm, n-C18:1) | 1,2-Diacyl-sn-glycerol (dioctadec-11-enoyl, n-C18:1) [periplasm] → 1,2-Diacyl-sn-glycerol (dioctadec-11-enoyl, n-C18:1) [cytosol] | several | - | - | -
2-Acyl-sn-glycero-3-phosphoethanolamine (n-C12:0) transporter via facilitated diffusion (periplasm) | 2-Acyl-sn-glycero-3-phosphoethanolamine (n-C12:0) [periplasm] → 2-Acyl-sn-glycero-3-phosphoethanolamine (n-C12:0) [cytosol] | several | - | - | -
2-Acyl-sn-glycero-3-phosphoethanolamine (n-C14:0) transporter via facilitated diffusion (periplasm) | 2-Acyl-sn-glycero-3-phosphoethanolamine (n-C14:0) [periplasm] → 2-Acyl-sn-glycero-3-phosphoethanolamine (n-C14:0) [cytosol] | several | - | - | -
2-Acyl-sn-glycero-3-phosphoethanolamine (n-C14:1) transporter via facilitated diffusion (periplasm) | 2-Acyl-sn-glycero-3-phosphoethanolamine (n-C14:1) [periplasm] → 2-Acyl-sn-glycero-3-phosphoethanolamine (n-C14:1) [cytosol] | several | - | - | -
2-Acyl-sn-glycero-3-phosphoethanolamine (n-C16:0) transporter via facilitated diffusion (periplasm) | 2-Acyl-sn-glycero-3-phosphoethanolamine (n-C16:0) [periplasm] → 2-Acyl-sn-glycero-3-phosphoethanolamine (n-C16:0) [cytosol] | several | - | - | -
2-Acyl-sn-glycero-3-phosphoethanolamine (n-C16:1) transporter via facilitated diffusion (periplasm) | 2-Acyl-sn-glycero-3-phosphoethanolamine (n-C16:1) [periplasm] → 2-Acyl-sn-glycero-3-phosphoethanolamine (n-C16:1) [cytosol] | several | - | - | -
2-Acyl-sn-glycero-3-phosphoethanolamine (n-C18:0) transporter via facilitated diffusion (periplasm) | 2-Acyl-sn-glycero-3-phosphoethanolamine (n-C18:0) [periplasm] → 2-Acyl-sn-glycero-3-phosphoethanolamine (n-C18:0) [cytosol] | several | - | - | -
2-Acyl-sn-glycero-3-phosphoethanolamine (n-C18:1) transporter via facilitated diffusion (periplasm) | 2-Acyl-sn-glycero-3-phosphoethanolamine (n-C18:1) [periplasm] → 2-Acyl-sn-glycero-3-phosphoethanolamine (n-C18:1) [cytosol] | several | - | - | -
2-Acyl-sn-glycero-3-phosphoglycerol (n-C12:0) transporter via facilitated diffusion (periplasm) | 2-Acyl-sn-glycero-3-phosphoglycerol (n-C12:0) [periplasm] → 2-Acyl-sn-glycero-3-phosphoglycerol (n-C12:0) [cytosol] | several | - | - | -
2-Acyl-sn-glycero-3-phosphoglycerol (n-C14:0) transporter via facilitated diffusion (periplasm) | 2-Acyl-sn-glycero-3-phosphoglycerol (n-C14:0) [periplasm] → 2-Acyl-sn-glycero-3-phosphoglycerol (n-C14:0) [cytosol] | several | - | - | -
2-Acyl-sn-glycero-3-phosphoglycerol (n-C16:0) transporter via facilitated diffusion (periplasm) | 2-Acyl-sn-glycero-3-phosphoglycerol (n-C16:0) [periplasm] → 2-Acyl-sn-glycero-3-phosphoglycerol (n-C16:0) [cytosol] | several | - | - | -
2-Acyl-sn-glycero-3-phosphoglycerol (n-C18:0) transporter via facilitated diffusion (periplasm) | 2-Acyl-sn-glycero-3-phosphoglycerol (n-C18:0) [periplasm] → 2-Acyl-sn-glycero-3-phosphoglycerol (n-C18:0) [cytosol] | several | - | - | -
2-Acyl-sn-glycero-3-phosphoglycerol (n-C18:1) transporter via facilitated diffusion (periplasm) | 2-Acyl-sn-glycero-3-phosphoglycerol (n-C18:1) [periplasm] → 2-Acyl-sn-glycero-3-phosphoglycerol (n-C18:1) [cytosol] | several | - | - | -
4 hydroxyphenylacetate transport in via proton symport periplasm | H+ [periplasm] + 4-Hydroxyphenylacetate [periplasm] → H+ [cytosol] + 4-Hydroxyphenylacetate [cytosol] | several | - | WP_091498632.1 | -
Acetate reversible transport via proton symport (periplasm) | Acetate [periplasm] + H+ [periplasm] ⇌ Acetate [cytosol] + H+ [cytosol] | several | - | - | -
D-alanyl-D-alanine (DalaDala) transport via ABC system (periplasm) | ATP [cytosol] + H2O [cytosol] + D-Alanyl-D-alanine [periplasm] → ADP [cytosol] + D-Alanyl-D-alanine [cytosol] + H+ [cytosol] + Phosphate [cytosol] | several | - | (WP_091496323.1 and WP_091497108.1 and WP_091498738.1 and WP_091498743.1 and WP_091499644.1) or (WP_091496323.1 and WP_091498733.1 and WP_091498738.1 and WP_091498743.1 and WP_091499644.1) or (WP_091496325.1 and WP_091497106.1 and WP_091498733.1 and WP_091498738.1 and WP_091498743.1) | -
L-arginine transport via ABC system (periplasm) | ATP [cytosol] + H2O [cytosol] + L-Arginine [periplasm] → ADP [cytosol] + L-Arginine [cytosol] + H+ [cytosol] + Phosphate [cytosol] | several | 3.6.3.21 | (WP_091495116.1 and WP_091495120.1) or (WP_091494632.1 and WP_091494634.1 and WP_091494636.1 and WP_091494638.1) | -
L-aspartate transport via ABC system (periplasm) | ATP [cytosol] + H2O [cytosol] + L-Aspartate [periplasm] → ADP [cytosol] + L-Aspartate [cytosol] + H+ [cytosol] + Phosphate [cytosol] | several | 3.6.3.21 | WP_091494632.1 and WP_091494634.1 and WP_091494636.1 and WP_091494638.1 | -
Butanol transport via proton symport (periplasm) | H+ [periplasm] + Butanol [periplasm] ⇌ H+ [cytosol] + Butanol [cytosol] | several | - | - | -
Butyrate transport via proton symport, reversible (periplasm) | Butyrate (n-C4:0) [periplasm] + H+ [periplasm] ⇌ Butyrate (n-C4:0) [cytosol] + H+ [cytosol] | several | - | - | -
Calcium transport via ABC system (periplasm) | ATP [cytosol] + H2O [cytosol] + Calcium [periplasm] → ADP [cytosol] + Calcium [cytosol] + H+ [cytosol] + Phosphate [cytosol] | several | 3.6.3.8 | WP_091495536.1 | -
Cellobiose transport via PEPPyr PTS | Phosphoenolpyruvate [cytosol] + Cellobiose [extracellular space] → Pyruvate [cytosol] + 6pgg c [cytosol] | several | - | (WP_091495666.1 and WP_091498267.1 and WP_091498270.1) or (WP_091495664.1 and WP_091495666.1 and WP_091496492.1 and WP_091498267.1 and WP_091498270.1) or (WP_091496481.1 and WP_091496496.1 and WP_091498267.1 and WP_091498270.1 and WP_091498649.1) | -
L-Cysteinylglycine (Cys-Gly) transport via ABC system (periplasm) | ATP [cytosol] + H2O [cytosol] + Cys-Gly [periplasm] → ADP [cytosol] + Cys-Gly [cytosol] + H+ [cytosol] + Phosphate [cytosol] | several | - | (WP_091496323.1 and WP_091497108.1 and WP_091498738.1 and WP_091498743.1 and WP_091499644.1) or (WP_091496323.1 and WP_091498733.1 and WP_091498738.1 and WP_091498743.1 and WP_091499644.1) or (WP_091496325.1 and WP_091497106.1 and WP_091498733.1 and WP_091498738.1 and WP_091498743.1) | -
CO2 transporter via diffusion (periplasm) | CO2 [periplasm] ⇌ CO2 [cytosol] | several | - | none (spontaneous) | -
L-carnitine outward transport (H+ antiport) | L-Carnitine [periplasm] + H+ [periplasm] ⇌ L-Carnitine [cytosol] + H+ [cytosol] | several | - | - | -
D-alanine transport in via proton symport (periplasm) | D-Alanine [periplasm] + H+ [periplasm] → D-Alanine [cytosol] + H+ [cytosol] | several | - | - | -
D-arabinose transport via proton antiport (periplasm) | H+ [periplasm] + D Arabinose [cytosol] → H+ [cytosol] + D Arabinose [periplasm] | several | - | WP_091499992.1 | -
Ethanol reversible transport via diffusion (periplasm) | Ethanol [periplasm] ⇌ Ethanol [cytosol] | several | - | none (spontaneous) | -
Fatty-acid--CoA ligase (isovalerate transport via vectoral Co-A coupling) | ATP [cytosol] + CoA [cytosol] + H+ [periplasm] + 3-Methylbutanoic acid [periplasm] → AMP [cytosol] + H+ [cytosol] + Diphosphate [cytosol] + Isovaleryl-CoA [cytosol] | several | - | - | -
D-fructuronate transport via proton symport, reversible (periplasm) | D-Fructuronate [periplasm] + H+ [periplasm] ⇌ D-Fructuronate [cytosol] + H+ [cytosol] | several | - | - | -
D-galacturonate transport via proton symport, reversible (periplasm) | D-Galacturonate [periplasm] + H+ [periplasm] ⇌ D-Galacturonate [cytosol] + H+ [cytosol] | several | - | - | -
D-glucuronate transport via proton symport, reversible (periplasm) | D-Glucuronate [periplasm] + H+ [periplasm] ⇌ D-Glucuronate [cytosol] + H+ [cytosol] | several | - | - | -
L-glutamate transport via ABC system (periplasm) | ATP [cytosol] + H2O [cytosol] + L-Glutamate [periplasm] → ADP [cytosol] + L-Glutamate [cytosol] + H+ [cytosol] + Phosphate [cytosol] | several | 3.6.3.21 | WP_091494632.1 and WP_091494634.1 and WP_091494636.1 and WP_091494638.1 | -
Glycerol transport via channel (periplasm) | Glycerol [cytosol] ⇌ Glycerol [periplasm] | several | - | none (spontaneous) | -
Guanine transport via diffusion (periplasm) | Guanine [periplasm] ⇌ Guanine [cytosol] | several | - | - | -
H2O transport via diffusion (periplasm) | H2O [periplasm] ⇌ H2O [cytosol] | several | - | none (spontaneous) | -
Hydrogen transport diffusion (periplasm) | H2 [periplasm] ⇌ H2 [cytosol] | several | - | none (spontaneous) | -
L-isoleucine transport via ABC system (periplasm) | ATP [cytosol] + H2O [cytosol] + L-Isoleucine [periplasm] → ADP [cytosol] + H+ [cytosol] + L-Isoleucine [cytosol] + Phosphate [cytosol] | several | - | WP_091494632.1 and WP_091494634.1 and WP_091494636.1 and WP_091494638.1 | -
L-leucine transport via ABC system (periplasm) | ATP [cytosol] + H2O [cytosol] + L-Leucine [periplasm] → ADP [cytosol] + H+ [cytosol] + L-Leucine [cytosol] + Phosphate [cytosol] | several | - | WP_091494632.1 and WP_091494634.1 and WP_091494636.1 and WP_091494638.1 | -
L-lysine transport via ABC system (periplasm) | ATP [cytosol] + H2O [cytosol] + L-Lysine [periplasm] → ADP [cytosol] + H+ [cytosol] + L-Lysine [cytosol] + Phosphate [cytosol] | several | 3.6.3.21 | WP_091495116.1 and WP_091495120.1 | -
Nickel transport out via antiport (periplasm) | Nickel [cytosol] + H+ [periplasm] + Potassium [periplasm] → H+ [cytosol] + Potassium [cytosol] + Nickel [periplasm] | several | - | - | -
Oxalate:Formate antiporter (periplasm) | Formate [cytosol] + Oxalate [periplasm] ⇌ Oxalate [cytosol] + Formate [periplasm] | several | - | WP_091499119.1 | -
Phosphatidate transport via ABC system (n-C12:0, periplasm) | ATP [cytosol] + H2O [cytosol] + 1,2-didodecanoyl-sn-glycerol 3-phosphate [cytosol] → ADP [cytosol] + H+ [cytosol] + Phosphate [cytosol] + 1,2-didodecanoyl-sn-glycerol 3-phosphate [periplasm] | several | - | WP_091497139.1 or WP_091499254.1 or WP_091499295.1 | -
Phosphatidate transport via ABC system (n-C14:0, periplasm) | ATP [cytosol] + H2O [cytosol] + 1,2-ditetradecanoyl-sn-glycerol 3-phosphate [cytosol] → ADP [cytosol] + H+ [cytosol] + Phosphate [cytosol] + 1,2-ditetradecanoyl-sn-glycerol 3-phosphate [periplasm] | several | - | WP_091497139.1 or WP_091499254.1 or WP_091499295.1 | -
Phosphatidate transport via ABC system (n-C14:1, periplasm) | ATP [cytosol] + H2O [cytosol] + 1,2-ditetradec-7-enoyl-sn-glycerol 3-phosphate [cytosol] → ADP [cytosol] + H+ [cytosol] + Phosphate [cytosol] + 1,2-ditetradec-7-enoyl-sn-glycerol 3-phosphate [periplasm] | several | - | WP_091497139.1 or WP_091499254.1 or WP_091499295.1 | -
Phosphatidate transport via ABC system (n-C16:0, periplasm) | ATP [cytosol] + H2O [cytosol] + 1,2-dihexadecanoyl-sn-glycerol 3-phosphate [cytosol] → ADP [cytosol] + H+ [cytosol] + Phosphate [cytosol] + 1,2-dihexadecanoyl-sn-glycerol 3-phosphate [periplasm] | several | - | WP_091497139.1 or WP_091499254.1 or WP_091499295.1 | -
Phosphatidate transport via ABC system (n-C16:1, periplasm) | ATP [cytosol] + H2O [cytosol] + 1,2-dihexadec-9-enoyl-sn-glycerol 3-phosphate [cytosol] → ADP [cytosol] + H+ [cytosol] + Phosphate [cytosol] + 1,2-dihexadec-9-enoyl-sn-glycerol 3-phosphate [periplasm] | several | - | WP_091497139.1 or WP_091499254.1 or WP_091499295.1 | -
Phosphatidate transport via ABC system (n-C18:0, periplasm) | ATP [cytosol] + H2O [cytosol] + 1,2-dioctadecanoyl-sn-glycerol 3-phosphate [cytosol] → ADP [cytosol] + H+ [cytosol] + Phosphate [cytosol] + 1,2-dioctadecanoyl-sn-glycerol 3-phosphate [periplasm] | several | - | WP_091497139.1 or WP_091499254.1 or WP_091499295.1 | -
Phosphatidate transport via ABC system (n-C18:1, periplasm) | ATP [cytosol] + H2O [cytosol] + 1,2-dioctadec-11-enoyl-sn-glycerol 3-phosphate [cytosol] → ADP [cytosol] + H+ [cytosol] + Phosphate [cytosol] + 1,2-dioctadec-11-enoyl-sn-glycerol 3-phosphate [periplasm] | several | - | WP_091497139.1 or WP_091499254.1 or WP_091499295.1 | -
Phenylacetic acid transport via sodium symport MSF | Sodium [periplasm] + Phenylacetic acid [periplasm] ⇌ Sodium [cytosol] + Phenylacetic acid [cytosol] | several | - | - | -
Phosphatidylethanolamine transport via ABC system (n-C12:0, periplasm) | ATP [cytosol] + H2O [cytosol] + Phosphatidylethanolamine (didodecanoyl, n-C12:0) [cytosol] → ADP [cytosol] + H+ [cytosol] + Phosphate [cytosol] + Phosphatidylethanolamine (didodecanoyl, n-C12:0) [periplasm] | several | - | WP_091497139.1 or WP_091499254.1 or WP_091499295.1 | -
Phosphatidylethanolamine transport via ABC system (n-C14:0, periplasm) | ATP [cytosol] + H2O [cytosol] + Phosphatidylethanolamine (ditetradecanoyl, n-C14:0) [cytosol] → ADP [cytosol] + H+ [cytosol] + Phosphate [cytosol] + Phosphatidylethanolamine (ditetradecanoyl, n-C14:0) [periplasm] | several | - | WP_091497139.1 or WP_091499254.1 or WP_091499295.1 | -
Phosphatidylethanolamine transport via ABC system (n-C14:1, periplasm) | ATP [cytosol] + H2O [cytosol] + Phosphatidylethanolamine (ditetradec-7-enoyl, n-C14:1) [cytosol] → ADP [cytosol] + H+ [cytosol] + Phosphate [cytosol] + Phosphatidylethanolamine (ditetradec-7-enoyl, n-C14:1) [periplasm] | several | - | WP_091497139.1 or WP_091499254.1 or WP_091499295.1 | -
Phosphatidylethanolamine transport via ABC system (n-C16:0, periplasm) | ATP [cytosol] + H2O [cytosol] + Phosphatidylethanolamine (dihexadecanoyl, n-C16:0) [cytosol] → ADP [cytosol] + H+ [cytosol] + Phosphate [cytosol] + Phosphatidylethanolamine (dihexadecanoyl, n-C16:0) [periplasm] | several | - | WP_091497139.1 or WP_091499254.1 or WP_091499295.1 | -
Phosphatidylethanolamine transport via ABC system (n-C16:1, periplasm) | ATP [cytosol] + H2O [cytosol] + Phosphatidylethanolamine (dihexadec-9enoyl, n-C16:1) [cytosol] → ADP [cytosol] + H+ [cytosol] + Phosphate [cytosol] + Phosphatidylethanolamine (dihexadec-9enoyl, n-C16:1) [periplasm] | several | - | WP_091497139.1 or WP_091499254.1 or WP_091499295.1 | -
Phosphatidylethanolamine transport via ABC system (n-C18:0, periplasm) | ATP [cytosol] + H2O [cytosol] + Phosphatidylethanolamine (dioctadecanoyl, n-C18:0) [cytosol] → ADP [cytosol] + H+ [cytosol] + Phosphate [cytosol] + Phosphatidylethanolamine (dioctadecanoyl, n-C18:0) [periplasm] | several | - | WP_091497139.1 or WP_091499254.1 or WP_091499295.1 | -
Phosphatidylethanolamine transport via ABC system (n-C18:1, periplasm) | ATP [cytosol] + H2O [cytosol] + Phosphatidylethanolamine (dioctadec-11-enoyl, n-C18:1) [cytosol] → ADP [cytosol] + H+ [cytosol] + Phosphate [cytosol] + Phosphatidylethanolamine (dioctadec-11-enoyl, n-C18:1) [periplasm] | several | - | WP_091497139.1 or WP_091499254.1 or WP_091499295.1 | -
Phosphatidylglycerophosphate transport via ABC system (n-C12:0, periplasm) | ATP [cytosol] + H2O [cytosol] + Phosphatidylglycerophosphate (didodecanoyl, n-C12:0) [cytosol] → ADP [cytosol] + H+ [cytosol] + Phosphate [cytosol] + Phosphatidylglycerophosphate (didodecanoyl, n-C12:0) [periplasm] | several | - | WP_091497139.1 or WP_091499254.1 or WP_091499295.1 | -
Phosphatidylglycerophosphate transport via ABC system (n-C14:0, periplasm) | ATP [cytosol] + H2O [cytosol] + Phosphatidylglycerophosphate (ditetradecanoyl, n-C14:0) [cytosol] → ADP [cytosol] + H+ [cytosol] + Phosphate [cytosol] + Phosphatidylglycerophosphate (ditetradecanoyl, n-C14:0) [periplasm] | several | - | WP_091497139.1 or WP_091499254.1 or WP_091499295.1 | -
Phosphatidylglycerophosphate transport via ABC system (n-C16:0, periplasm) | ATP [cytosol] + H2O [cytosol] + Phosphatidylglycerophosphate (dihexadecanoyl, n-C16:0) [cytosol] → ADP [cytosol] + H+ [cytosol] + Phosphate [cytosol] + Phosphatidylglycerophosphate (dihexadecanoyl, n-C16:0) [periplasm] | several | - | WP_091497139.1 or WP_091499254.1 or WP_091499295.1 | -
Phosphatidylglycerophosphate transport via ABC system (n-C18:0, periplasm) | ATP [cytosol] + H2O [cytosol] + Phosphatidylglycerophosphate (dioctadecanoyl, n-C18:0) [cytosol] → ADP [cytosol] + H+ [cytosol] + Phosphate [cytosol] + Phosphatidylglycerophosphate (dioctadecanoyl, n-C18:0) [periplasm] | several | - | WP_091497139.1 or WP_091499254.1 or WP_091499295.1 | -
Phosphatidylglycerophosphate transport via ABC system (n-C18:1, periplasm) | ATP [cytosol] + H2O [cytosol] + Phosphatidylglycerophosphate (dioctadec-11-enoyl, n-C18:1) [cytosol] → ADP [cytosol] + H+ [cytosol] + Phosphate [cytosol] + Phosphatidylglycerophosphate (dioctadec-11-enoyl, n-C18:1) [periplasm] | several | - | WP_091497139.1 or WP_091499254.1 or WP_091499295.1 | -
Protoheme transport via ABC system (periplasm) | ATP [cytosol] + H2O [cytosol] + Protoheme [cytosol] → ADP [cytosol] + H+ [cytosol] + Phosphate [cytosol] + Protoheme [periplasm] | several | 3.6.3.41 | WP_091497574.1 and WP_091497594.1 and WP_091497596.1 | -
L-phenylalanine reversible transport via proton symport (periplasm) | H+ [periplasm] + L-Phenylalanine [periplasm] ⇌ H+ [cytosol] + L-Phenylalanine [cytosol] | several | - | WP_091496983.1 | -
H+/Propionate symporter (periplasm) | H+ [periplasm] + Propionate (n-C3:0) [periplasm] → H+ [cytosol] + Propionate (n-C3:0) [cytosol] | several | - | - | -
L-proline transport via ABC system (periplasm) | ATP [cytosol] + H2O [cytosol] + L-Proline [periplasm] → ADP [cytosol] + H+ [cytosol] + Phosphate [cytosol] + L-Proline [cytosol] | several | - | WP_091494632.1 and WP_091494634.1 and WP_091494636.1 and WP_091494638.1 | -
L-proline reversible transport via proton symport (periplasm) | H+ [periplasm] + L-Proline [periplasm] ⇌ H+ [cytosol] + L-Proline [cytosol] | several | - | - | -
L-Prolinylglycine (Pro-Gly) transport via ABC system (periplasm) | ATP [cytosol] + H2O [cytosol] + L-Prolinylglycine [periplasm] → ADP [cytosol] + H+ [cytosol] + Phosphate [cytosol] + L-Prolinylglycine [cytosol] | several | - | (WP_091496323.1 and WP_091497108.1 and WP_091498738.1 and WP_091498743.1 and WP_091499644.1) or (WP_091496323.1 and WP_091498733.1 and WP_091498738.1 and WP_091498743.1 and WP_091499644.1) or (WP_091496325.1 and WP_091497106.1 and WP_091498733.1 and WP_091498738.1 and WP_091498743.1) | -
Putrescine transport via ABC system (periplasm) | ATP [cytosol] + H2O [cytosol] + Putrescine [periplasm] → ADP [cytosol] + H+ [cytosol] + Phosphate [cytosol] + Putrescine [cytosol] | several | 3.6.3.31 | WP_091495849.1 | -
Salicin transport via PEPPyr  periplasm | Phosphoenolpyruvate [cytosol] + Salicin [periplasm] → Pyruvate [cytosol] + Salicin 6-phosphate [cytosol] | several | - | WP_091497997.1 and WP_091498030.1 and WP_091498135.1 | -
Sucrose transport via PEP:Pyr  (periplasm) | Phosphoenolpyruvate [cytosol] + Sucrose [periplasm] → Pyruvate [cytosol] + Sucrose 6-phosphate [cytosol] | several | - | WP_091496013.1 | -
Toluene transport via diffusion | Toluene [periplasm] ⇌ Toluene [cytosol] | several | - | - | -
L-valine transport via ABC system (periplasm) | ATP [cytosol] + H2O [cytosol] + L-Valine [periplasm] → ADP [cytosol] + H+ [cytosol] + Phosphate [cytosol] + L-Valine [cytosol] | several | - | WP_091494632.1 and WP_091494634.1 and WP_091494636.1 and WP_091494638.1 | -
D-xylose transport via ABC system (periplasm) | ATP [cytosol] + H2O [cytosol] + D-Xylose [periplasm] → ADP [cytosol] + H+ [cytosol] + Phosphate [cytosol] + D-Xylose [cytosol] | several | - | WP_091497069.1 and WP_091497071.1 and WP_091497073.1 | -
L-xylulose transport in via proton symport (periplasm) | H+ [periplasm] + L-Xylulose [periplasm] → H+ [cytosol] + L-Xylulose [cytosol] | several | - | - | -
L-cysteine uptake via ABC system (periplasm) | ATP [cytosol] + H2O [cytosol] + L-Cysteine [periplasm] → ADP [cytosol] + L-Cysteine [cytosol] + H+ [cytosol] + Phosphate [cytosol] | several | 3.6.3.21 | WP_091495120.1 and WP_091498504.1 and WP_091499177.1 | -
L-cysteine export via facilitated transport | L-Cysteine [cytosol] → L-Cysteine [periplasm] | several | - | - | -
Glutathione export via ABC system (cytoplasm to periplasm) | ATP [cytosol] + Reduced glutathione [cytosol] + H2O [cytosol] → ADP [cytosol] + H+ [cytosol] + Phosphate [cytosol] + Reduced glutathione [periplasm] | several | - | WP_091494862.1 | -
Reduced glutathione via ABC system (periplasm) | ATP [cytosol] + H2O [cytosol] + Reduced glutathione [periplasm] → ADP [cytosol] + Reduced glutathione [cytosol] + H+ [cytosol] + Phosphate [cytosol] | several | - | WP_091497940.1 and WP_091498738.1 and WP_091498741.1 and WP_091498743.1 | -

Genes: WP_091498632.1, WP_091496323.1, WP_091497108.1, WP_091498738.1, WP_091498743.1, WP_091499644.1, WP_091498733.1, WP_091496325.1, WP_091497106.1, WP_091495116.1, WP_091495120.1, WP_091494632.1, WP_091494634.1, WP_091494636.1, WP_091494638.1, WP_091495536.1, WP_091495666.1, WP_091498267.1, WP_091498270.1, WP_091495664.1, WP_091496492.1, WP_091496481.1, WP_091496496.1, WP_091498649.1, WP_091498504.1, WP_091499177.1, WP_091499992.1, WP_091494862.1, WP_091497940.1, WP_091498741.1, WP_091499119.1, WP_091497139.1, WP_091499254.1, WP_091499295.1, WP_091497574.1, WP_091497594.1, WP_091497596.1, WP_091496983.1, WP_091495849.1, WP_091497997.1, WP_091498030.1, WP_091498135.1, WP_091496013.1, WP_091497069.1, WP_091497071.1, WP_091497073.1

Subsystem: Transport, Inner Membrane